Organism: Oryza sativa Japonica Group
Source: MapMan bin assignment (MapMan store resource 541)

Component Pex5 (1):
- LOC4345945 (peroxisome biogenesis protein 5)

Component Pex7 (1):
- LOC4328861 (peroxisome biogenesis protein 7)

MapMan bin: Protein translocation > peroxisome > importomer translocation system > cargo-receptor system
Identifier: 23.4.1.1
Parent bin: Protein translocation > peroxisome > importomer translocation system
Child terms with annotated genes: Protein translocation > peroxisome > importomer translocation system > cargo-receptor system > component Pex5 (1); Protein translocation > peroxisome > importomer translocation system > cargo-receptor system > component Pex7 (1)
